Pathway: Purine metabolism - Salinicoccus sp. HZC-1
KEGG pathway sahz00230
Organism: Salinicoccus sp. HZC-1 (Prokaryotes > Bacteria > Bacilli > Salinicoccus)
The steps and any description are KEGG's general ones. This genome's genes are matched to them by orthology.
Only part of this genome's gene assignments is listed here.
Class: Metabolism > Nucleotide metabolism

De novo purine biosynthesis, PRPP + glutamine => IMP (module M00048, complete in this genome):
(1) 5-Phospho-alpha-D-ribose 1-diphosphate + L-Glutamine => 5-Phosphoribosylamine. 5-Phosphoribosylamine + Diphosphate + L-Glutamate <=> L-Glutamine + 5-Phospho-alpha-D-ribose 1-diphosphate + H2O (R01072, EC 2.4.2.14). Catalysed by amidophosphoribosyltransferase: purF (ACKRAT_04620).
(2) 5-Phosphoribosylamine => 5'-Phosphoribosylglycinamide. Reaction R04144.
(3) 5'-Phosphoribosylglycinamide => 5'-Phosphoribosyl-N-formylglycinamide. 10-Formyltetrahydrofolate + 5'-Phosphoribosylglycinamide <=> Tetrahydrofolate + 5'-Phosphoribosyl-N-formylglycinamide (R04325, EC 2.1.2.2). Catalysed by phosphoribosylglycinamide formyltransferase 1: purN (ACKRAT_04630).
(4) 5'-Phosphoribosyl-N-formylglycinamide => 2-(Formamido)-N1-(5'-phosphoribosyl)acetamidine. ATP + 5'-Phosphoribosyl-N-formylglycinamide + L-Glutamine + H2O <=> ADP + Orthophosphate + 2-(Formamido)-N1-(5'-phosphoribosyl)acetamidine + L-Glutamate (R04463, EC 6.3.5.3). Catalysed by phosphoribosylformylglycinamidine synthase subunit PurS: purS (ACKRAT_04605); phosphoribosylformylglycinamidine synthase subunit PurQ / glutaminase: purQ (ACKRAT_04610); phosphoribosylformylglycinamidine synthase subunit PurL: purL (ACKRAT_04615).
(5) 2-(Formamido)-N1-(5'-phosphoribosyl)acetamidine => Aminoimidazole ribotide. ATP + 2-(Formamido)-N1-(5'-phosphoribosyl)acetamidine <=> ADP + Orthophosphate + Aminoimidazole ribotide (R04208, EC 6.3.3.1). Catalysed by phosphoribosylformylglycinamidine cyclo-ligase: purM (ACKRAT_04625).
(6) Aminoimidazole ribotide => 5-Carboxyamino-1-(5-phospho-D-ribosyl)imidazole. ATP + Aminoimidazole ribotide + HCO3- <=> ADP + Orthophosphate + 5-Carboxyamino-1-(5-phospho-D-ribosyl)imidazole (R07404, EC 6.3.4.18). Catalysed by 5-(carboxyamino)imidazole ribonucleotide synthase: purK (ACKRAT_04595).
(7) 5-Carboxyamino-1-(5-phospho-D-ribosyl)imidazole <=> 1-(5-Phospho-D-ribosyl)-5-amino-4-imidazolecarboxylate. Reaction R07405.
(8) 1-(5-Phospho-D-ribosyl)-5-amino-4-imidazolecarboxylate <=> 1-(5'-Phosphoribosyl)-5-amino-4-(N-succinocarboxamide)-imidazole. ATP + 1-(5-Phospho-D-ribosyl)-5-amino-4-imidazolecarboxylate + L-Aspartate <=> ADP + Orthophosphate + 1-(5'-Phosphoribosyl)-5-amino-4-(N-succinocarboxamide)-imidazole (R04591, EC 6.3.2.6). Catalysed by phosphoribosylaminoimidazole-succinocarboxamide synthase: purC (ACKRAT_04600).
(9) 1-(5'-Phosphoribosyl)-5-amino-4-(N-succinocarboxamide)-imidazole <=> 1-(5'-Phosphoribosyl)-5-amino-4-imidazolecarboxamide. 1-(5'-Phosphoribosyl)-5-amino-4-(N-succinocarboxamide)-imidazole <=> Fumarate + 1-(5'-Phosphoribosyl)-5-amino-4-imidazolecarboxamide (R04559, EC 4.3.2.2). Catalysed by adenylosuccinate lyase: purB (ACKRAT_10450).
(10) 1-(5'-Phosphoribosyl)-5-amino-4-imidazolecarboxamide => 1-(5'-Phosphoribosyl)-5-formamido-4-imidazolecarboxamide. 10-Formyltetrahydrofolate + 1-(5'-Phosphoribosyl)-5-amino-4-imidazolecarboxamide <=> Tetrahydrofolate + 1-(5'-Phosphoribosyl)-5-formamido-4-imidazolecarboxamide (R04560, EC 2.1.2.3). Catalysed by phosphoribosylaminoimidazolecarboxamide formyltransferase / IMP cyclohydrolase: purH (ACKRAT_04635).
(11) 1-(5'-Phosphoribosyl)-5-formamido-4-imidazolecarboxamide <=> IMP. IMP + H2O <=> 1-(5'-Phosphoribosyl)-5-formamido-4-imidazolecarboxamide (R01127, EC 3.5.4.10). Catalysed by phosphoribosylaminoimidazolecarboxamide formyltransferase / IMP cyclohydrolase: purH.

Adenine ribonucleotide biosynthesis, IMP => ADP,ATP (module M00049, complete in this genome):
(1) IMP => N6-(1,2-Dicarboxyethyl)-AMP. Reaction R01135.
(2) N6-(1,2-Dicarboxyethyl)-AMP => AMP. N6-(1,2-Dicarboxyethyl)-AMP <=> Fumarate + AMP (R01083, EC 4.3.2.2). Catalysed by adenylosuccinate lyase: purB.
(3) AMP <=> ADP. Reaction R00127 or R00333.
(4) ADP <=> ATP. ATP + NDP <=> ADP + Nucleoside triphosphate (R00331, EC 2.7.4.6). Catalysed by nucleoside-diphosphate kinase: ndk (ACKRAT_07090).

Deoxyribonucleotide biosynthesis, ADP/GDP/CDP/UDP => dATP/dGTP/dCTP/dUTP (module M00053, partly present):
(1) ADP => dADP. dADP + Thioredoxin disulfide + H2O <=> Thioredoxin + ADP (R02017, EC 1.17.4.1). Catalysed by ribonucleoside-diphosphate reductase alpha chain: nrdE (ACKRAT_02175).
(2) dADP <=> dATP. ATP + dADP <=> ADP + dATP (R01137, EC 2.7.4.6). Catalysed by nucleoside-diphosphate kinase: ndk.
(3) New starting compound: GDP => dGDP. dGDP + Thioredoxin disulfide + H2O <=> GDP + Thioredoxin (R02019, EC 1.17.4.1). Catalysed by ribonucleoside-diphosphate reductase alpha chain: nrdE.
(4) dGDP <=> dGTP. ATP + dGDP <=> ADP + dGTP (R01857, EC 2.7.4.6). Catalysed by nucleoside-diphosphate kinase: ndk.
(5) New starting compound: CDP => dCDP. dCDP + Thioredoxin disulfide + H2O <=> Thioredoxin + CDP (R02024, EC 1.17.4.1). Catalysed by ribonucleoside-diphosphate reductase alpha chain: nrdE.
(6) dCDP => dCTP. ATP + dCDP <=> ADP + dCTP (R02326, EC 2.7.4.6). Catalysed by nucleoside-diphosphate kinase: ndk.
(7) New starting compound: UDP => dUDP. dUDP + Thioredoxin disulfide + H2O <=> Thioredoxin + UDP (R02018, EC 1.17.4.1). Catalysed by ribonucleoside-diphosphate reductase alpha chain: nrdE.
(8) dUDP => dUTP. ATP + dUDP <=> ADP + dUTP (R02331, EC 2.7.4.6). Catalysed by nucleoside-diphosphate kinase: ndk.

Guanine ribonucleotide biosynthesis, IMP => GDP,GTP (module M00050, partly present):
(1) IMP => Xanthosine 5'-phosphate. Reaction R01130.
(2) Xanthosine 5'-phosphate => GMP. ATP + Xanthosine 5'-phosphate + Ammonia <=> AMP + Diphosphate + GMP (R01230, EC 6.3.5.2). Catalysed by GMP synthase (glutamine-hydrolysing): guaA (ACKRAT_14420). Alternatively: ATP + Xanthosine 5'-phosphate + L-Glutamine + H2O <=> AMP + Diphosphate + GMP + L-Glutamate (R01231, EC 6.3.5.2). Catalysed by GMP synthase (glutamine-hydrolysing): guaA.
(3) GMP <=> GDP. Reaction R00332.
(4) GDP <=> GTP. ATP + GDP <=> ADP + GTP (R00330, EC 2.7.4.6). Catalysed by nucleoside-diphosphate kinase: ndk.

Further reactions:
* Inosine <=> Hypoxanthine. Inosine + Orthophosphate <=> Hypoxanthine + alpha-D-Ribose 1-phosphate (R01863, EC 2.4.2.1). Catalysed by purine-nucleoside phosphorylase: deoD (ACKRAT_07335).
* Guanosine <=> Guanine. Guanosine + Orthophosphate <=> Guanine + alpha-D-Ribose 1-phosphate (R02147, EC 2.4.2.1). Catalysed by purine-nucleoside phosphorylase: deoD.
* Hypoxanthine => IMP. IMP + Diphosphate <=> Hypoxanthine + 5-Phospho-alpha-D-ribose 1-diphosphate (R01132, EC 2.4.2.8). Catalysed by hypoxanthine phosphoribosyltransferase: hpt (ACKRAT_14035).
* Adenine <=> Deoxyadenosine. Deoxyadenosine + Orthophosphate <=> Adenine + 2-Deoxy-D-ribose 1-phosphate (R02557, EC 2.4.2.1). Catalysed by purine-nucleoside phosphorylase: deoD.
* Deoxyinosine <=> Hypoxanthine. Deoxyinosine + Orthophosphate <=> Hypoxanthine + 2-Deoxy-D-ribose 1-phosphate (R02748, EC 2.4.2.1). Catalysed by purine-nucleoside phosphorylase: deoD.
* Adenosine <=> Adenine. Adenosine + Orthophosphate <=> Adenine + alpha-D-Ribose 1-phosphate (R01561, EC 2.4.2.1). Catalysed by purine-nucleoside phosphorylase: deoD.
* Xanthine => Xanthosine 5'-phosphate. Xanthosine 5'-phosphate + Diphosphate <=> Xanthine + 5-Phospho-alpha-D-ribose 1-diphosphate (R02142, EC 2.4.2.8). Catalysed by hypoxanthine phosphoribosyltransferase: hpt.
* Xanthosine <=> Xanthine. Xanthosine + Orthophosphate <=> Xanthine + alpha-D-Ribose 1-phosphate (R02297, EC 2.4.2.1). Catalysed by purine-nucleoside phosphorylase: deoD.
* GMP => IMP. IMP + Ammonia + NADP+ <=> GMP + NADPH + H+ (R01134, EC 1.7.1.7). Catalysed by GMP reductase: guaC (ACKRAT_00700).
* Guanine => GMP. GMP + Diphosphate <=> Guanine + 5-Phospho-alpha-D-ribose 1-diphosphate (R01229, EC 2.4.2.8). Catalysed by hypoxanthine phosphoribosyltransferase: hpt.
* dGTP => dGMP. dGTP + H2O <=> dGMP + Diphosphate (R01855, EC 3.6.1.-). Catalysed by XTP/dITP diphosphohydrolase: rdgB (ACKRAT_07765).
* N6-Succino-2-amino-2'-deoxyadenylate => dZMP. N6-Succino-2-amino-2'-deoxyadenylate <=> dZMP + Fumarate (R12851, EC 4.3.2.2). Catalysed by adenylosuccinate lyase: purB.
* dZDP => dZTP. dZDP + ATP <=> dZTP + ADP (R12853, EC 2.7.4.6). Catalysed by nucleoside-diphosphate kinase: ndk.
* Deoxyguanosine <=> Guanine. Deoxyguanosine + Orthophosphate <=> Guanine + 2-Deoxy-D-ribose 1-phosphate (R01969, EC 2.4.2.1). Catalysed by purine-nucleoside phosphorylase: deoD.
* Guanosine 3'-diphosphate 5'-triphosphate <=> Guanosine 3',5'-bis(diphosphate). Guanosine 3'-diphosphate 5'-triphosphate + H2O <=> Guanosine 3',5'-bis(diphosphate) + Orthophosphate (R03409, EC 3.6.1.11, 3.6.1.40). Catalysed by exopolyphosphatase / guanosine-5'-triphosphate,3'-diphosphate pyrophosphatase: ppx (ACKRAT_09750).
* IDP <=> ITP. ATP + IDP <=> ADP + ITP (R00722, EC 2.7.4.6). Catalysed by nucleoside-diphosphate kinase: ndk.
* ITP => IMP. ITP + H2O <=> IMP + Diphosphate (R00720, EC 3.6.1.66). Catalysed by XTP/dITP diphosphohydrolase: rdgB.
* alpha-D-Ribose 1-phosphate <=> D-Ribose 5-phosphate (R01057, EC 5.4.2.7). Catalysed by phosphopentomutase: deoB (ACKRAT_06960).
* XTP => Xanthosine 5'-phosphate. XTP + H2O <=> Xanthosine 5'-phosphate + Diphosphate (R02720, EC 3.6.1.66). Catalysed by XTP/dITP diphosphohydrolase: rdgB.
* dIDP <=> dITP. ATP + dIDP <=> ADP + dITP (R03530, EC 2.7.4.6). Catalysed by nucleoside-diphosphate kinase: ndk.
* dITP => 2'-Deoxyinosine 5'-phosphate. dITP + H2O <=> 2'-Deoxyinosine 5'-phosphate + Diphosphate (R03531, EC 3.6.1.66). Catalysed by XTP/dITP diphosphohydrolase: rdgB.
* Sulfate => Adenylyl sulfate. ATP + Sulfate <=> Diphosphate + Adenylyl sulfate (R00529, EC 2.7.7.4). Catalysed by sulfate adenylyltransferase: sat (ACKRAT_00090).
* Adenylyl sulfate => 3'-Phosphoadenylyl sulfate. ATP + Adenylyl sulfate <=> ADP + 3'-Phosphoadenylyl sulfate (R00509, EC 2.7.1.25). Catalysed by adenylylsulfate kinase: cysC (ACKRAT_00085).

Modules complete in this genome:
* De novo purine biosynthesis, PRPP + glutamine => IMP (M00048)
* Adenine ribonucleotide biosynthesis, IMP => ADP,ATP (M00049)
